Tricarboxylic acid cycle in Leptospira johnsonii

Class: Carbohydrate metabolism. Proteins placed by automatic annotation (unreviewed entries).

Sub-pathway: (S)-malate from fumarate
Step 1 of 1: fumarate hydratase (EC 4.2.1.2). Genes: fumC (LPTSP1_28940, A0A2P2D5K0)
  (S)-malate = fumarate + H2O [RHEA:12460]

Sub-pathway: isocitrate from oxaloacetate
Step 1 of 2: citrate synthase (unknown stereospecificity) (EC 2.3.3.16); citrate (Si)-synthase (EC 2.3.3.1). Genes: gltA (LPTSP1_01120, A0A2P2CXL0), LPTSP1_20170 (A0A2P2D302), LPTSP1_28040 (A0A2P2D574)
  oxaloacetate + acetyl-CoA + H2O = citrate + CoA + H(+) [RHEA:16845]
Step 2 of 2: aconitate hydratase (EC 4.2.1.3). Genes: acnA (LPTSP1_34210, A0A2P2D6Y5)
  citrate = D-threo-isocitrate [RHEA:10336]

Sub-pathway: succinate from succinyl-CoA (ligase route)
Step 1 of 1: succinate--CoA ligase (ADP-forming) (EC 6.2.1.5); succinate--CoA ligase (GDP-forming) (EC 6.2.1.4). Genes: sucD (LPTSP1_00700, A0A2P2CXG2), sucC (LPTSP1_00710, A0A2P2CXG5)
  succinate + ATP + CoA = succinyl-CoA + ADP + phosphate [RHEA:17661]
  GTP + succinate + CoA = succinyl-CoA + GDP + phosphate [RHEA:22120]

Not placed at a step:
Other members. Genes: LPTSP1_28030 (A0A2P2D572)
